Organism: Homo sapiens
Category: Metabolite Pathway / Drug Action

Description
Racepinephrine is a bronchodilator used to treat asthma. It can be found under the brand name Asthmanefrin and is orally inhaled to act on both alpha and beta adrenergic receptors. This drug has a rapid onset and short duration and acts as a smooth muscle relaxant and constrictor in different tissues. It is a beta-2 adrenergic receptor agonist which allows for the activation of adenylyl cyclase to relax the smooth muscle of the lungs, and it is also an alpha-1 adrenergic receptor agonist which causes smooth muscle constriction of arterioles. Constricting the pre capillary arterioles reduces the hydrostatic pressure and consequently bronchial mucosal edema. Racepinephrine is a racemic mixture consisting of d-Epinephrine and l-Epinephrine enantiomers. Epinephrine is a non-selective α- and β-adrenergic receptor agonist. It is a bronchodilator used in the temporary relief of mild symptoms of intermittent asthma including wheezing, tightness of chest and shortness of breath. It is an active ingredient in oral inhalation over-the-counter products as racepinephrine hydrochloride. Once racepinephrine is administered and it binds to the beta-2 adrenergic receptor, the G protein signalling cascade begins. The alpha and beta/gamma subunits of the G protein separate and GDP is replaced with GTP on the alpha subunit. This alpha subunit then activates adenylyl cyclase which converts ATP to cAMP. cAMP then activates protein kinase A (PKA) which in turn phosphorylates targets and inhibits MLCK through decreased calcium levels causing muscle relaxation. PKA can phosphorylate certain Gq-coupled receptors as well as phospholipase C (PLC) and thereby inhibit G protein-coupled receptor (GPCR) -PLC-mediated phosphoinositide (PI) generation, and thus calcium flux. PKA phosphorylates the inositol 1,4,5-trisphosphate (IP3) receptor to reduce its affinity for IP3 and further limit calcium mobilization. PKA phosphorylates myosin light chain kinase (MLCK) and decreases its affinity to calcium calmodulin, thus reducing activity and myosin light chain (MLC) phosphorylation. PKA also phosphorylates KCa++ channels in ASM, increasing their open-state probability (and therefore K+ efflux) and promoting hyperpolarization. Since myosine light chain kinase is not activated, Serine/threonine-protein phosphatase continues to dephosphorylate myosin LC-P, and more cannot be synthesized so myosin remains unbound from actin causing muscle relaxation. This relaxation of the smooth muscles in the lungs causes the bronchial airways to relax which causes bronchodialation, making it easier to breathe. Side effects of using racepinephrine may include blurred vision, chest pain, and difficulty speaking.

Proteins
Myosin light chain kinase, smooth muscle (MYLK, Q15746); Adenylate cyclase type 9 (ADCY9, O60503); Beta-2 adrenergic receptor (ADRB2, P07550); Myosin light chain 3 (MYL3, P08590); Inositol 1,4,5-trisphosphate receptor type 1 (ITPR1, Q14643); Voltage-dependent L-type calcium channel subunit beta-1 (CACNB1, Q02641); Voltage-dependent L-type calcium channel subunit alpha-1C (CACNA1C, Q13936); Intermediate conductance calcium-activated potassium channel protein 4 (KCNN4, O15554); Guanine nucleotide-binding protein G(I)/G(S)/G(T) subunit beta-1 (GNB1, P62873); Guanine nucleotide-binding protein G(I)/G(S)/G(O) subunit gamma-12 (GNG12, Q9UBI6); Voltage-dependent calcium channel subunit alpha-2/delta-1 (CACNA2D1, P54289); Calmodulin; Phospholipase; Kinase

Genes in the diagram
PRKAR1A, PRKAR2A, PRKCA, PPP1CB, CALM1, PLCB1, GNAS

Compounds and other labels in the diagram
Calcium; diacylglycerol; Epinephrine; Guanosine diphosphate; Guanosine triphosphate; Guanosine triphosphate adenosine; Inhibition; Inositol 1,4,5-trisphosphate; Magnesium; Manganese; Phosphate; Phosphatidylinositol 4,5-bisphosphate; Potassium; Protein; Triphosphate

Reactions among these elements
1. Guanosine triphosphate => Guanosine diphosphate; catalysed by Guanine nucleotide-binding protein alpha-beta-gamma (GNAS, GNGT1, GNB1)

References
PMID 29126136, PMID 12648290, PMID 7767427, PMID 3417683, PMID 3357795, PMID 2789520, PMID 10198165, PMID 8575746, PMID 9160829, PMID 6385987, PMID 7925473, PMID 12508121

Pathway: Racepinephrine B2-Adrenergic Bronchodilation Action Pathway (SMP0126107, PW127686)